One subsystem of EMBL GEMs Dictyoglomus turgidum DSM 6724, a genome-scale metabolic model of Dictyoglomus turgidum DSM 6724: 6 reactions and 8 genes.
The model file names no subsystems; reactions are grouped by the subsystem or pathway that their identifiers have in BiGG, VMH, KEGG or MetaCyc, so a group may be only a fragment of its pathway.

1. Quinon:iron(III) oxidoreductase
   2 Fe3+ [extracellular space] + Ubiquinol [cytosol] => 2 Fe2+ [extracellular space] + 2 H+ [extracellular space] + Ubiquinone [cytosol]

2. NADH dehydrogenase
   3 H+ [cytosol] + NADH [cytosol] + Ubiquinone [cytosol] => NAD+ [cytosol] + 2 H+ [extracellular space] + Ubiquinol [cytosol]
   Genes: YP_002352811.1 or YP_002352814.1 or YP_002353572.1

3. Ferredoxin NADH linked hydrogenase
   3 H+ + NADH + Ferredoxin (reduced form 4:2) => 2 H2 + NAD+ + Ferredoxin (oxidized form 4:2)  (cytosol)
   Genes: YP_002352462.1 and YP_002352463.1 and YP_002352464.1

4. Ferredoxin NADPH linked hydrogenase
   2 H2 + NADP+ + Ferredoxin (oxidized form 4:2) <=> 3 H+ + NADPH + Ferredoxin (reduced form 4:2)  (cytosol)

5. Rubredoxin oxidoreductase
   NADH + 2 Rubredoxin oxidized => H+ + NAD+ + 2 Rubredoxin reduced  (cytosol)
   Genes: YP_002352091.1 and YP_002352132.1

6. Rubredoxin oxygen reductase
   4 H+ + O2 + 4 Rubredoxin reduced => 2 H2O + 4 Rubredoxin oxidized  (cytosol)

Subsystem: Energy Metabolism